Pathway: Flagellar assembly - Lactococcus petauri
KEGG pathway lpet02040
Organism: Lactococcus petauri (Prokaryotes > Bacteria > Bacilli > Lactococcus)
Projected from a reference pathway through KEGG orthologs, so not all of it need apply to this organism.
Only part of this genome's gene assignments is listed here.
Class: Cellular Processes > Cell motility

[Genes]
  yxeM_1 (lgb_00768): L-cystine transport system substrate-binding protein [K02424]
  yxeM_2 (lgb_00977): L-cystine transport system substrate-binding protein [K02424]
  rpoD (lgb_01647): RNA polymerase primary sigma factor [K03086]
